# Pentose and glucuronate interconversions - Devosia rhizosphaerae
KEGG pathway dri00040
Organism: Devosia rhizosphaerae (Prokaryotes > Bacteria > Alphaproteobacteria > Devosia)
The steps and any description are KEGG's general ones. This genome's genes are matched to them by orthology.
Only part of this genome's gene assignments is listed here.
Class: Metabolism > Carbohydrate metabolism

[Reactions]
* UDP-glucose <=> UDP-glucuronate. UDP-glucose + H2O + 2 NAD+ <=> UDP-glucuronate + 2 NADH + 2 H+ (R00286, EC 1.1.1.22). Catalysed by UDPglucose 6-dehydrogenase: QOV41_08420.
* D-Glucose 1-phosphate => UDP-glucose. UTP + D-Glucose 1-phosphate <=> Diphosphate + UDP-glucose (R00289, EC 2.7.7.9). Catalysed by UTP--glucose-1-phosphate uridylyltransferase: galU (QOV41_02830).
* D-Glucuronate <=> D-Fructuronate (R01482, EC 5.3.1.12). Catalysed by glucuronate isomerase: uxaC (QOV41_17005).
* D-Galacturonate <=> D-Tagaturonate (R01983, EC 5.3.1.12). Catalysed by glucuronate isomerase: uxaC.
* L-Xylulose <=> L-Lyxose (R01906, EC 5.3.1.-). Catalysed by L-rhamnose isomerase / sugar isomerase: rhaI (QOV41_15595).
* 2-Dehydro-3-deoxy-D-gluconate <=> (4S)-4,6-Dihydroxy-2,5-dioxohexanoate. 2-Dehydro-3-deoxy-D-gluconate + NAD+ <=> (4S)-4,6-Dihydroxy-2,5-dioxohexanoate + NADH + H+ (R01542, EC 1.1.1.127). Catalysed by 2-dehydro-3-deoxy-D-gluconate 5-dehydrogenase: kduD (QOV41_05270).
* D-Ribulose 5-phosphate <=> D-Xylulose 5-phosphate (R01529, EC 5.1.3.1). Catalysed by ribulose-phosphate 3-epimerase: rpe (QOV41_08160).
